glycolysis I (from glucose 6-phosphate)

Organism: Citrus sinensis
Source: SweetorangeCyc enzyme list, placed on PMN pathways by enzyme name (computationally predicted pathway/genome database)

Steps:
1. an [HPr protein]-Nπ-phospho-L-histidine [in] + D-glucopyranose [out] => D-glucopyranose 6-phosphate [in] + an [HPr]-L-histidine [in] (EC 2.7.1.199; TRANS-RXN-157; location: inner membrane (sensu Gram-negative Bacteria))
   no enzyme is linked to this step in the database
2. α-D-glucose 6-phosphate <=> β-D-fructofuranose 6-phosphate (EC 5.3.1.9; PGLUCISOM-RXN)
   enzyme: glucose-6-phosphate isomerase, encoded by ORANGE1.1G007374M.G, ORANGE1.1G007074M.G
3. ATP + β-D-fructofuranose 6-phosphate => H+ + ADP + β-D-fructofuranose 1,6-bisphosphate (EC 2.7.1.11; 6PFRUCTPHOS-RXN)
   enzyme: 6-phosphofructokinase, encoded by ORANGE1.1G009444M.G, ORANGE1.1G018120M.G, ORANGE1.1G011562M.G, ORANGE1.1G009804M.G, ORANGE1.1G009559M.G, ORANGE1.1G012056M.G, ORANGE1.1G042534M.G, ORANGE1.1G009394M.G
4. β-D-fructofuranose 1,6-bisphosphate <=> glycerone phosphate + D-glyceraldehyde 3-phosphate (EC 4.1.2.13; F16ALDOLASE-RXN)
   enzyme: fructose-bisphosphate aldolase, encoded by ORANGE1.1G018326M.G, ORANGE1.1G016109M.G, ORANGE1.1G016748M.G, ORANGE1.1G015888M.G
5. glycerone phosphate <=> D-glyceraldehyde 3-phosphate (EC 5.3.1.1; TRIOSEPISOMERIZATION-RXN)
   enzyme: triose-phosphate isomerase, encoded by ORANGE1.1G024925M.G, ORANGE1.1G046110M.G, ORANGE1.1G025540M.G, ORANGE1.1G032180M.G, ORANGE1.1G039862M.G
6. D-glyceraldehyde 3-phosphate + phosphate + NAD+ <=> H+ + 3-phospho-D-glyceroyl phosphate + NADH (EC 1.2.1.12; GAPOXNPHOSPHN-RXN)
   enzyme: glyceraldehyde-3-phosphate dehydrogenase, encoded by ORANGE1.1G014424M.G, ORANGE1.1G012940M.G, ORANGE1.1G019445M.G, ORANGE1.1G013492M.G, ORANGE1.1G047709M.G, ORANGE1.1G024629M.G, ORANGE1.1G024565M.G, ORANGE1.1G036908M.G
   follows step 4
7. 3-phospho-D-glyceroyl phosphate + ADP <=> 3-phospho-D-glycerate + ATP (EC 2.7.2.3; PHOSGLYPHOS-RXN)
   enzyme: phosphoglycerate kinase, encoded by ORANGE1.1G011942M.G, ORANGE1.1G040813M.G, ORANGE1.1G037914M.G, ORANGE1.1G014708M.G
8. 3-phospho-D-glycerate <=> 2-phospho-D-glycerate (EC 5.4.2.11; RXN-15513)
   enzyme: phosphoglycerate mutase, encoded by ORANGE1.1G027111M.G, ORANGE1.1G032238M.G, ORANGE1.1G019848M.G
9. 2-phospho-D-glycerate <=> phosphoenolpyruvate + H2O (EC 4.2.1.11; 2PGADEHYDRAT-RXN)
   enzyme: enolase, encoded by ORANGE1.1G012041M.G, ORANGE1.1G043137M.G, ORANGE1.1G040341M.G, ORANGE1.1G013317M.G, ORANGE1.1G011677M.G
10. H+ + phosphoenolpyruvate + ADP => pyruvate + ATP (EC 2.7.1.40; PEPDEPHOS-RXN)
   enzyme: pyruvate kinase, encoded by ORANGE1.1G007349M.G, ORANGE1.1G036921M.G, ORANGE1.1G008112M.G, ORANGE1.1G024709M.G, ORANGE1.1G023325M.G, ORANGE1.1G006783M.G, ORANGE1.1G010443M.G, ORANGE1.1G008172M.G, ORANGE1.1G010627M.G, ORANGE1.1G014746M.G, ORANGE1.1G012335M.G, ORANGE1.1G007936M.G, ORANGE1.1G038539M.G, ORANGE1.1G039146M.G

Alternative and reverse reactions (not steps of the forward route):
- reverse (gluconeogenic) reaction: β-D-fructofuranose 1,6-bisphosphate + H2O => β-D-fructofuranose 6-phosphate + phosphate (EC 3.1.3.11; F16BDEPHOS-RXN; location: periplasm (sensu Gram-negative Bacteria), cytosol)
   enzyme: fructose-1,6-bisphosphatase, encoded by ORANGE1.1G019437M.G, ORANGE1.1G015111M.G
- reverse (gluconeogenic) reaction: H2O + pyruvate + ATP <=> 2 H+ + phosphate + phosphoenolpyruvate + AMP (EC 2.7.9.2; PEPSYNTH-RXN)
   no enzyme is linked to this step in the database
- alternative to step 8: 3-phospho-D-glycerate <=> 2-phospho-D-glycerate (EC 5.4.2.12; 3PGAREARR-RXN)
   enzyme: 2,3-bisphosphoglycerate-independent phosphoglycerate mutase, encoded by ORANGE1.1G011087M.G, ORANGE1.1G008774M.G

Genes (57): ORANGE1.1G019437M.G, ORANGE1.1G015111M.G, ORANGE1.1G007374M.G, ORANGE1.1G007074M.G, ORANGE1.1G009444M.G, ORANGE1.1G018120M.G, ORANGE1.1G011562M.G, ORANGE1.1G009804M.G, ORANGE1.1G009559M.G, ORANGE1.1G012056M.G, ORANGE1.1G042534M.G, ORANGE1.1G009394M.G, ORANGE1.1G018326M.G, ORANGE1.1G016109M.G, ORANGE1.1G016748M.G, ORANGE1.1G015888M.G, ORANGE1.1G024925M.G, ORANGE1.1G046110M.G, ORANGE1.1G025540M.G, ORANGE1.1G032180M.G, ORANGE1.1G039862M.G, ORANGE1.1G014424M.G, ORANGE1.1G012940M.G, ORANGE1.1G019445M.G, ORANGE1.1G013492M.G, ORANGE1.1G047709M.G, ORANGE1.1G024629M.G, ORANGE1.1G024565M.G, ORANGE1.1G036908M.G, ORANGE1.1G011942M.G, ORANGE1.1G040813M.G, ORANGE1.1G037914M.G, ORANGE1.1G014708M.G, ORANGE1.1G027111M.G, ORANGE1.1G032238M.G, ORANGE1.1G019848M.G, ORANGE1.1G011087M.G, ORANGE1.1G008774M.G, ORANGE1.1G012041M.G, ORANGE1.1G043137M.G, ORANGE1.1G040341M.G, ORANGE1.1G013317M.G, ORANGE1.1G011677M.G, ORANGE1.1G007349M.G, ORANGE1.1G036921M.G, ORANGE1.1G008112M.G, ORANGE1.1G024709M.G, ORANGE1.1G023325M.G, ORANGE1.1G006783M.G, ORANGE1.1G010443M.G, ORANGE1.1G008172M.G, ORANGE1.1G010627M.G, ORANGE1.1G014746M.G, ORANGE1.1G012335M.G, ORANGE1.1G007936M.G, ORANGE1.1G038539M.G, ORANGE1.1G039146M.G

Identifier: GLYCOLYSIS
Synonyms: Embden-Meyerhof pathway; Embden-Meyerhof-Parnas pathway; EMP pathway; glycolysis (plastidic)
Pathway class: Glycolysis
Linked pathways: pyruvate -> pyruvate decarboxylation to acetyl CoA -> Amino Acid Biosynthesis; 3-phospho-D-glycerate -> L-serine biosynthesis I; β-D-fructofuranose 6-phosphate -> D-allose degradation -> D-mannose degradation -> D-sorbitol degradation II
Evidence in the reference record: experimental

Summary (from the reference record of this pathway):
General Information: The glycolysis pathway represented here is also known as the 'Embden-Meyerhof-Parnas pathway'. First identified in yeast cells and mammalian tissue, it is now also seen as the 'central' metabolic pathway in plants, and can be found, if at least in part, in all organisms. Glycolysis has evolved as a catabolic anaerobic pathway that fulfills two essential functions: i) it oxidizes hexoses to generate ATP, reductants and pyruvate, and ii) it is an amphibolic pathway (pathway that involves both catabolism and anabolism) because it can reversibly produce hexoses from various low-molecular weight molecules. The ultimate purpose of the pathway is to convert carbon in its reduced form in storage carbohydrates (e.g. glycogen, starch and simpler carbohydrates such as sucrose, D-glucose and D-galactose). In plants, glycolysis is the predominant pathway fueling respiration (see TCA cycle II (plants and fungi)) because, unlike animal mitochondria, plant mitochondria rarely respire fatty acids. In plants, this pathway occurs in two different subcellular locations: the cytosol and plastids, which are the sites of sucrose degradation III (sucrose invertase) and starch degradation I, respectively. Whereas the plastidic glycolysis pathway (this pathway) is identical to the conventional microbial glycolysis, the cytosolic pathway (see glycolysis IV (plant cytosol)) is slightly modified. These pathways can interact with one another though the action of highly selective transporters present in the inner plastid envelope. In chloroplasts in the dark, as well as in plastids of non-photosynthetic tissues, the primary function of glycolysis I (from glucose 6-phosphate) is the degradation of starch to generate carbon skeletons, reductants and ATP for anabolic pathways such as that of fatty acid biosynthesis initiation I via pyruvate decarboxylation to acetyl CoA. In the cytosol, the same products are generated from the degradation of sucrose via glycolysis IV (plant cytosol). In developing oil seeds, phosphoenoylpyruvate derived from glycolysis IV (plant cytosol) is transported from the cytosol to plastids, where it is further converted to pyruvate then acetyl-CoA to fuel fatty acid and oil biosynthesis[PMID 17892448, 17557808]. The pathway starts with β-D-glucose 6-phosphate, which is made available from a variety of sources (in the plant plastids, it results from starch degradation I). The first committed step of glycolysis is the reversible conversion of β-D-glucose 6-phosphate into β-D-fructofuranose 6-phosphate by an hexose phosphate isomerase, which changes the pyranose configuration of glucose into the furanose configuration of fructose. The second step is catalyzed by a phosphofructokinase in the presence of ATP; this step is irreversible (in the cytosol of plants, see sucrose degradation III (sucrose invertase), an alternative enzyme uses diphosphate instead of ATP). The third step is catalyzed by an aldolase which cleaves fructose 1,6-bisphosphate into interconvertable (they are keto-enol tautomers) two three-carbon fragments: D-glyceraldehyde 3-phosphate and dihydroxyacetone phosphate. The interconversion of these tautomers is facilitated by a triose phosphate isomerase. The following reaction, which adds one phosphate residue to D-glyceraldehyde 3-phosphate to form 1,3-bisphospho-D-glycerate, is freely reversible and requires NAD+ and phosphate. The next step releases one molecule of ATP during the conversion of 1,3-bisphospho-D-glycerate into 3-phospho-D-glycerate by a Mg2+-dependent glyceraldehyde-3-phosphate kinase. The next step requires little energy change and leads to the reversible transfer of a phosphate group from the 3- to the 2-hydroxyl group of glycerate, leading to the formation of 2-phospho-D-glycerate. The removal of a molecule of water by an enolase in the presence of Mg2+ converts 2-phospho-D-glycerate into phosphoenolpyruvate (PEP). The final step of glycolysis involves the ketolization of PEP to pyruvate by a pyruvate kinase, leading to the release of a molecule of ATP. Note on the sucrose-starch relationship: Sucrose and starch biosyntheses are compartmentalized. Sucrose is synthesized in the cytosol, whereas starch is produced in the plastids. The two metabolic route intersect however at the level of 3-phospho-D-glycerate, which can be translocated across the chloroplast membrane via a 3PGA/Pi translocator.
